Photobacterium_phosphoreum_A38_bc82_testmultiplegenomes (TheMEMOLab/SalmonMicrobialGenomeAtlas_SMGA): Ubiquinone and other terpenoid-quinone biosynthesis
Organism: Photobacterium phosphoreum
22 reactions and 18 genes.

1. oxidoreductase
   2-Octaprenyl-3-methyl-6-methoxy-1,4-benzoquinone + Nicotinamide adenine dinucleotide phosphate - reduced + O2 -> Water + Nicotinamide adenine dinucleotide phosphate + 2-Octaprenyl-3-methyl-5-hydroxy-6-methoxy-1,4-benzoquinone  (cytosol)
   Genes: Photobacterium_phosphoreum_A38_bc82__testmultiplegenomes.RAST.CDS.3200

2. 3-demethylubiquinone-9 3-o-methyltransferase
   S-Adenosyl-L-methionine + 2-Octaprenyl-3-methyl-5-hydroxy-6-methoxy-1,4-benzoquinone <-> S-Adenosyl-L-homocysteine + Ubiquinone-8  (cytosol)
   Genes: Photobacterium_phosphoreum_A38_bc82__testmultiplegenomes.RAST.CDS.1231 or Photobacterium_phosphoreum_A38_bc82__testmultiplegenomes.RAST.CDS.1231

3. Chorismate pyruvate lyase, EC 4.1.3.40
   chorismate -> 4-hydroxybenzoate + Pyruvate  (cytosol)
   Genes: Photobacterium_phosphoreum_A38_bc82__testmultiplegenomes.RAST.CDS.2554

4. Hydroxybenzoate octaprenyltransferase, EC 2.5.1.39
   4-hydroxybenzoate + all-trans-Octaprenyl diphosphate -> 3-Octaprenyl-4-hydroxybenzoate + Diphosphate  (cytosol)
   Genes: Photobacterium_phosphoreum_A38_bc82__testmultiplegenomes.RAST.CDS.2555

5. Octaprenyl-hydroxybenzoate decarboxylase, EC 4.1.1.98
   3-Octaprenyl-4-hydroxybenzoate + proton -> 2-Octaprenylphenol + Carbon dioxide  (cytosol)
   Genes: Photobacterium_phosphoreum_A38_bc82__testmultiplegenomes.RAST.CDS.2497 or Photobacterium_phosphoreum_A38_bc82__testmultiplegenomes.RAST.CDS.2496

6. R04987
   2-Octaprenylphenol + proton + Nicotinamide adenine dinucleotide phosphate - reduced + O2 -> 2-Octaprenyl-6-hydroxyphenol + Water + Nicotinamide adenine dinucleotide phosphate  (cytosol)
   Genes: Photobacterium_phosphoreum_A38_bc82__testmultiplegenomes.RAST.CDS.2966

7. 2-octaprenyl-6-hydroxyphenol methylase, EC 2.1.1.222
   2-Octaprenyl-6-hydroxyphenol + S-Adenosyl-L-methionine -> 2-Octaprenyl-6-methoxyphenol + S-Adenosyl-L-homocysteine + proton  (cytosol)
   Genes: Photobacterium_phosphoreum_A38_bc82__testmultiplegenomes.RAST.CDS.1231 or Photobacterium_phosphoreum_A38_bc82__testmultiplegenomes.RAST.CDS.1231

8. 2-octaprenyl-6-methoxyphenol hydroxylase (anaerobic)
   2-Octaprenyl-6-methoxyphenol + 2 ATP + 3 Water + Nicotinamide adenine dinucleotide -> 2-Octaprenyl-6-methoxy-1,4-benzoquinol + 2 ADP + 3 proton + Nicotinamide adenine dinucleotide - reduced + 2 hydrogenphosphate  (cytosol)

9. 2-Octaprenyl-6-methoxy-benzoquinol methylase, EC 2.1.1.201
   2-Octaprenyl-6-methoxy-1,4-benzoquinol + S-Adenosyl-L-methionine -> 2-Octaprenyl-3-methyl-6-methoxy- 1,4-benzoquinol + S-Adenosyl-L-homocysteine + proton  (cytosol)
   Genes: Photobacterium_phosphoreum_A38_bc82__testmultiplegenomes.RAST.CDS.2343

10. 2-Octaprenyl-3-methyl-6-methoxy-1,4-benzoquinol hydroxylase (anaerobic)
   2-Octaprenyl-3-methyl-6-methoxy- 1,4-benzoquinol + 2 ATP + 3 Water + Nicotinamide adenine dinucleotide -> 2-Octaprenyl-3-methyl-5-hydroxy-6-methoxy-1,4-benzoquinol + 2 ADP + 3 proton + Nicotinamide adenine dinucleotide - reduced + 2 hydrogenphosphate  (cytosol)

11. 3-Dimethylubiquinonol 3-methyltransferase, EC 2.1.1.64
   2-Octaprenyl-3-methyl-5-hydroxy-6-methoxy-1,4-benzoquinol + S-Adenosyl-L-methionine -> S-Adenosyl-L-homocysteine + proton + Ubiquinol-8  (cytosol)
   Genes: Photobacterium_phosphoreum_A38_bc82__testmultiplegenomes.RAST.CDS.1231

12. rxn03396
   2-Octaprenyl-6-methoxyphenol + Nicotinamide adenine dinucleotide phosphate - reduced + O2 -> 2-Octaprenyl-6-methoxy-1,4-benzoquinone + Water + proton + Nicotinamide adenine dinucleotide phosphate  (cytosol)
   Genes: Photobacterium_phosphoreum_A38_bc82__testmultiplegenomes.RAST.CDS.2964 or Photobacterium_phosphoreum_A38_bc82__testmultiplegenomes.RAST.CDS.2965

13. 2-Octaprenylphenol hydroxylase (anaerobic)
   2-Octaprenylphenol + 2 ATP + 3 Water + Nicotinamide adenine dinucleotide -> 2-Octaprenyl-6-hydroxyphenol + 2 ADP + 3 proton + Nicotinamide adenine dinucleotide - reduced + 2 hydrogenphosphate  (cytosol)

14. isochorismate synthase, EC 5.4.4.2
   chorismate <-> Isochorismate  (cytosol)
   Genes: Photobacterium_phosphoreum_A38_bc82__testmultiplegenomes.RAST.CDS.3407 or Photobacterium_phosphoreum_A38_bc82__testmultiplegenomes.RAST.CDS.3407

15. 2-succinyl-5-enolpyruvyl-6-hydroxy-3-cyclohexene-1-carboxylic-acid synthase
   2-Oxoglutarate + proton + Isochorismate -> 2-Succinyl-5-enolpyruvyl-6-hydroxy-3-cyclohexene-1-carboxylate + Carbon dioxide  (cytosol)
   Genes: Photobacterium_phosphoreum_A38_bc82__testmultiplegenomes.RAST.CDS.3408

16. 2-succinyl-6-hydroxy-2,4-cyclohexadiene-1-carboxylate synthase, EC 4.2.99.20
   2-Succinyl-5-enolpyruvyl-6-hydroxy-3-cyclohexene-1-carboxylate -> 2-Succinyl-6-hydroxy-2,4-cyclohexadiene-1-carboxylate + Pyruvate  (cytosol)
   Genes: Photobacterium_phosphoreum_A38_bc82__testmultiplegenomes.RAST.CDS.3409

17. O-succinylbenzoate-CoA synthase, EC 4.2.1.113
   2-Succinyl-6-hydroxy-2,4-cyclohexadiene-1-carboxylate -> Water + o-Succinylbenzoate  (cytosol)
   Genes: Photobacterium_phosphoreum_A38_bc82__testmultiplegenomes.RAST.CDS.1 or Photobacterium_phosphoreum_A38_bc82__testmultiplegenomes.RAST.CDS.3410

18. o-succinylbenzoate-CoA ligase, EC 6.2.1.26
   ATP + Coenzyme A + o-Succinylbenzoate -> AMP + Diphosphate + O-Succinylbenzoyl-CoA  (cytosol)
   Genes: Photobacterium_phosphoreum_A38_bc82__testmultiplegenomes.RAST.CDS.2

19. 1,4-dihydroxy-2-naphthoyl-CoA synthase
   proton + O-Succinylbenzoyl-CoA -> 1,4-Dihydroxy-2-naphthoyl-CoA + Water  (cytosol)
   Genes: Photobacterium_phosphoreum_A38_bc82__testmultiplegenomes.RAST.CDS.820

20. naphthoate synthase, EC 4.1.3.36
   O-Succinylbenzoyl-CoA -> Coenzyme A + 1,4-Dihydroxy-2-naphthoate  (cytosol)
   Genes: Photobacterium_phosphoreum_A38_bc82__testmultiplegenomes.RAST.CDS.820

21. 1,4-dihydroxy-2-naphthoate octaprenyltransferase, EC 2.5.1.74
   1,4-Dihydroxy-2-naphthoate + proton + all-trans-Octaprenyl diphosphate -> 2-Demethylmenaquinol 8 + Carbon dioxide + Diphosphate  (cytosol)
   Genes: Photobacterium_phosphoreum_A38_bc82__testmultiplegenomes.RAST.CDS.2652

22. S-adenosylmethione:2-demthylmenaquinole methyltransferase (menaquinone 8), EC 2.1.1.163
   2-Demethylmenaquinol 8 + S-Adenosyl-L-methionine -> S-Adenosyl-L-homocysteine + proton + Menaquinol 8  (cytosol)
   Genes: Photobacterium_phosphoreum_A38_bc82__testmultiplegenomes.RAST.CDS.2343

Genes: Photobacterium_phosphoreum_A38_bc82__testmultiplegenomes.RAST.CDS.3200, Photobacterium_phosphoreum_A38_bc82__testmultiplegenomes.RAST.CDS.2343, Photobacterium_phosphoreum_A38_bc82__testmultiplegenomes.RAST.CDS.2554, Photobacterium_phosphoreum_A38_bc82__testmultiplegenomes.RAST.CDS.2652, Photobacterium_phosphoreum_A38_bc82__testmultiplegenomes.RAST.CDS.820, Photobacterium_phosphoreum_A38_bc82__testmultiplegenomes.RAST.CDS.1231, Photobacterium_phosphoreum_A38_bc82__testmultiplegenomes.RAST.CDS.2555, Photobacterium_phosphoreum_A38_bc82__testmultiplegenomes.RAST.CDS.3407, Photobacterium_phosphoreum_A38_bc82__testmultiplegenomes.RAST.CDS.2966, Photobacterium_phosphoreum_A38_bc82__testmultiplegenomes.RAST.CDS.2497, Photobacterium_phosphoreum_A38_bc82__testmultiplegenomes.RAST.CDS.2496, Photobacterium_phosphoreum_A38_bc82__testmultiplegenomes.RAST.CDS.2964, Photobacterium_phosphoreum_A38_bc82__testmultiplegenomes.RAST.CDS.2965, Photobacterium_phosphoreum_A38_bc82__testmultiplegenomes.RAST.CDS.3408, Photobacterium_phosphoreum_A38_bc82__testmultiplegenomes.RAST.CDS.3409, Photobacterium_phosphoreum_A38_bc82__testmultiplegenomes.RAST.CDS.2, Photobacterium_phosphoreum_A38_bc82__testmultiplegenomes.RAST.CDS.1, Photobacterium_phosphoreum_A38_bc82__testmultiplegenomes.RAST.CDS.3410